7-cyano-7-deazaguanine biosynthesis in Rubrobacter xylanophilus

Class: Purine metabolism. Proteins placed by automatic annotation (unreviewed entries).

Member: 6-carboxytetrahydropterin synthase (EC 4.1.2.50). Genes: RxyAA322_17630 (A0A510HIV8)
  7,8-dihydroneopterin 3'-triphosphate + H2O = 6-carboxy-5,6,7,8-tetrahydropterin + triphosphate + acetaldehyde + 2 H(+) [RHEA:27966]
